Ligand: INSL3
Organism: Bos taurus
Protein name: Insulin-like 3

Receptors in cell-cell communication lists:
- RXFP1: listed by ConnectomeDB2025; inferred from the human pair; PMID 16411781
- RXFP2: listed by ConnectomeDB2025; inferred from the human pair; PMID 12114498, 15649866, 16411781, 20560146
- RXFP3: listed by ConnectomeDB2025; inferred from the human pair; PMID 16411781